IMP biosynthesis via salvage pathway in Streptomyces longwoodensis

Class: Purine metabolism. Proteins placed by automatic annotation (unreviewed entries).

Sub-pathway: IMP from hypoxanthine
Step 1 of 1: hypoxanthine phosphoribosyltransferase (EC 2.4.2.8). Genes: AQJ30_31655 (A0A101QPN8)
  IMP + diphosphate = hypoxanthine + 5-phospho-alpha-D-ribose 1-diphosphate [RHEA:17973]
  GMP + diphosphate = guanine + 5-phospho-alpha-D-ribose 1-diphosphate [RHEA:25424]
